Betaine biosynthesis via choline pathway in Palleronia sediminis

Class: Amine and polyamine biosynthesis. Proteins placed by automatic annotation (unreviewed entries).

Sub-pathway: betaine aldehyde from choline (cytochrome c reductase route)
Step 1 of 1: choline dehydrogenase (EC 1.1.99.1). Genes: betA (E2L08_11965, A0A4R6A628)
  choline + A = betaine aldehyde + AH2 [RHEA:17433]

Not placed at a step:
Other members. Genes: betI (E2L08_11980, A0A4R6A5S4)
